Organism: Mycobacterium sinensis. Proteins placed by automatic annotation (unreviewed entries).

Sub-pathway: phosphatidylethanolamine from CDP-diacylglycerol
Step 2 of 2: phosphatidylserine decarboxylase (EC 4.1.1.65). Genes: psd (JDM601_0421, F5Z0N2)
  a 1,2-diacyl-sn-glycero-3-phospho-L-serine + H(+) = a 1,2-diacyl-sn-glycero-3-phosphoethanolamine + CO2 [RHEA:20828]

Pathway: phosphatidylethanolamine biosynthesis (phospholipid metabolism) in Mycobacterium sinensis.
